L-homocysteine biosynthesis in Luteimonas viscosa

Class: Amino-acid biosynthesis. Proteins placed by automatic annotation (unreviewed entries).

Sub-pathway: L-homocysteine from S-adenosyl-L-homocysteine
Step 1 of 1: adenosylhomocysteinase (EC 3.13.2.1). Genes: ahcY (FZO89_05420, A0A5D4XM44)
  S-adenosyl-L-homocysteine + H2O = L-homocysteine + adenosine [RHEA:21708]
